Organism: Acidovorax kalamii. Proteins placed by automatic annotation (unreviewed entries).

Sub-pathway: pyridoxal 5'-phosphate from pyridoxine 5'-phosphate
Step 1 of 1: pyridoxal 5'-phosphate synthase (EC 1.4.3.5). Genes: pdxH (CBY09_02445, A0A235ESI7)
  pyridoxine 5'-phosphate + O2 = pyridoxal 5'-phosphate + H2O2 [RHEA:15149]
  pyridoxamine 5'-phosphate + O2 + H2O = pyridoxal 5'-phosphate + H2O2 + NH4(+) [RHEA:15817]

Pathway: pyridoxal 5'-phosphate salvage (cofactor metabolism) in Acidovorax kalamii.
